# Protein biosynthesis > aminoacyl-tRNA synthetase activities > cysteine-tRNA ligase

Organism: Actinidia chinensis
Source: MapMan bin assignment (PLAZA 5.0)

Genes assigned to this bin (3):
- Actinidia14907
- Actinidia16669
- Actinidia22327

Identifier: 17.2.5
Parent bin: Protein biosynthesis > aminoacyl-tRNA synthetase activities
